L-kynurenine degradation in Hyphomonas pacifica

Class: Amino-acid degradation. Proteins placed by automatic annotation (unreviewed entries).

Sub-pathway: L-alanine and anthranilate from L-kynurenine
Step 1 of 1: kynureninase (EC 3.7.1.3). Genes: HY3_08840 (A0A062U3R7)
  3-hydroxy-L-kynurenine + H2O = 3-hydroxyanthranilate + L-alanine + H(+) [RHEA:25143]
  L-kynurenine + H2O = anthranilate + L-alanine + H(+) [RHEA:16813]
